Organism: Flavobacterium seoulense. Proteins placed by automatic annotation (unreviewed entries).

Sub-pathway: pyridoxine 5'-phosphate from D-erythrose 4-phosphate
Step 3 of 5: phosphoserine transaminase (EC 2.6.1.52). Genes: serC (FEM21_08080, A0A066WR09)
  O-phospho-L-serine + 2-oxoglutarate = 3-phosphooxypyruvate + L-glutamate [RHEA:14329]
  4-(phosphooxy)-L-threonine + 2-oxoglutarate = (R)-3-hydroxy-2-oxo-4-phosphooxybutanoate + L-glutamate [RHEA:16573]
Step 5 of 5: pyridoxine 5'-phosphate synthase (EC 2.6.99.2). Genes: pdxJ (FEM21_03720, A0A066X152)
  3-amino-2-oxopropyl phosphate + 1-deoxy-D-xylulose 5-phosphate = pyridoxine 5'-phosphate + phosphate + 2 H2O + H(+) [RHEA:15265]

Pathway: pyridoxine 5'-phosphate biosynthesis (cofactor biosynthesis) in Flavobacterium seoulense.
